Organism: Bradyrhizobium uaiense. Proteins placed by automatic annotation (unreviewed entries).

Member: apolipoprotein N-acyltransferase (EC 2.3.1.269). Genes: lnt (FNJ47_38645, A0A6P1BSQ1)
  N-terminal S-1,2-diacyl-sn-glyceryl-L-cysteinyl-[lipoprotein] + a glycerophospholipid = N-acyl-S-1,2-diacyl-sn-glyceryl-L-cysteinyl-[lipoprotein] + a 2-acyl-sn-glycero-3-phospholipid + H(+) [RHEA:48228]

Pathway: lipoprotein biosynthesis (N-acyl transfer) (protein modification) in Bradyrhizobium uaiense.
